# Glycosphingolipid biosynthesis - lacto and neolacto series - Crocuta crocuta (spotted hyena)
KEGG pathway ccru00601
Organism: Crocuta crocuta (spotted hyena) (Eukaryotes > Animals > Mammals > Carnivora)
The steps and any description are KEGG's general ones. This genome's genes are matched to them by orthology.
Only part of this genome's gene assignments is listed here.
Class: Metabolism > Glycan biosynthesis and metabolism

## Glycosphingolipid biosynthesis, lacto-series, LacCer => Lc4Cer (module M00070, complete in this genome)
(1) Lactosylceramide => Lc3Cer. UDP-N-acetyl-D-glucosamine + Lactosylceramide <=> UDP + Lc3Cer (R05971, EC 2.4.1.206). Catalysed by beta-1,3-N-acetylglucosaminyltransferase 5: B3GNT5 (144223643).
(2) Lc3Cer => Lc4Cer. UDP-D-galactose + Lc3Cer <=> UDP + Lc4Cer (R06006, EC 2.4.1.86). Catalysed by beta-1,3-galactosyltransferase 1: B3GALT1 (144220865); beta-1,3-galactosyltransferase 2: B3GALT2 (144228275).

## Further reactions
Lc3Cer => Paragloboside. UDP-D-galactose + Lc3Cer <=> UDP + Paragloboside (R05977, EC 2.4.1.275, 2.4.1.-). Catalysed by beta-1,4-galactosyltransferase 1: B4GALT1 (144229781); beta-1,4-galactosyltransferase 2: B4GALT2 (144221545); beta-1,4-galactosyltransferase 3: B4GALT3 (144228257); beta-1,4-galactosyltransferase 4: B4GALT4 (144241970).
Lc4Cer => 3'-isoLM1. CMP-N-acetylneuraminate + Lc4Cer <=> CMP + 3'-isoLM1 (R06153, EC 2.4.3.6). Catalysed by N-acetyllactosaminide alpha-2,3-sialyltransferase (sialyltransferase 6): ST3GAL3 (144221541); beta-galactoside alpha-2,3-sialyltransferase (sialyltransferase 4C): ST3GAL4 (144225383).
IV2Fuc-Lc4Cer => Type IA glycolipid. UDP-N-acetyl-D-galactosamine + IV2Fuc-Lc4Cer <=> UDP + Type IA glycolipid (R06167, EC 2.4.1.40). Catalysed by histo-blood group ABO system transferase: 144226827.
IV2Fuc-Lc4Cer => Type IB glycolipid. UDP-D-galactose + IV2Fuc-Lc4Cer <=> UDP + Type IB glycolipid (R06168, EC 2.4.1.37). Catalysed by histo-blood group ABO system transferase: 144226827.
Lc4Cer => (Gal)3 (Glc)1 (GlcNAc)1 (Cer)1. UDP-D-galactose + Lc4Cer <=> UDP + G00038 (R06169, EC 2.4.1.87). Catalysed by N-acetyllactosaminide 3-alpha-galactosyltransferase: GGTA1 (144236124).
Paragloboside => nLc5Cer. UDP-N-acetyl-D-glucosamine + Paragloboside <=> UDP + nLc5Cer (R05975, EC 2.4.1.149). Catalysed by N-acetyllactosaminide beta-1,3-N-acetylglucosaminyltransferase: B3GNT2 (144233483).
nLc5Cer => nLc6Cer. UDP-D-galactose + nLc5Cer <=> UDP + nLc6Cer (R06033, EC 2.4.1.-). Catalysed by beta-1,4-galactosyltransferase 1: B4GALT1; beta-1,4-galactosyltransferase 3: B4GALT3; beta-1,4-galactosyltransferase 4: B4GALT4.
nLc6Cer => nLc7Cer. UDP-N-acetyl-D-glucosamine + nLc6Cer <=> UDP + nLc7Cer (R05974, EC 2.4.1.149). Catalysed by N-acetyllactosaminide beta-1,3-N-acetylglucosaminyltransferase: B3GNT2.
VI2Fuc-nLc6 => (Gal)3 (Glc)1 (GlcNAc)2 (LFuc)2 (Cer)1. GDP-L-fucose + VI2Fuc-nLc6 <=> GDP + G00081 (R06076, EC 2.4.1.152). Catalysed by 4-galactosyl-N-acetylglucosaminide 3-alpha-L-fucosyltransferase: FUT9 (144240389).
(Gal)3 (Glc)1 (GlcNAc)2 (LFuc)2 (Cer)1 => Trifucosyl Lewis y. GDP-L-fucose + G00081 <=> GDP + Trifucosyl Lewis y (R06227, EC 2.4.1.152). Catalysed by 4-galactosyl-N-acetylglucosaminide 3-alpha-L-fucosyltransferase: FUT9.
VI2Fuc-nLc6 => (Gal)4 (Glc)1 (GlcNAc)2 (LFuc)1 (Cer)1. UDP-D-galactose + VI2Fuc-nLc6 <=> UDP + G00083 (R06190, EC 2.4.1.37). Catalysed by histo-blood group ABO system transferase: 144226827.
VI2Fuc-nLc6 => (Gal)3 (GalNAc)1 (Glc)1 (GlcNAc)2 (LFuc)1 (Cer)1. UDP-N-acetyl-D-galactosamine + VI2Fuc-nLc6 <=> UDP + G00072 (R06193, EC 2.4.1.40). Catalysed by histo-blood group ABO system transferase: 144226827.
nLc6Cer => V3Fuc-nLc6Cer. GDP-L-fucose + nLc6Cer <=> GDP + V3Fuc-nLc6Cer (R06038, EC 2.4.1.152). Catalysed by 4-galactosyl-N-acetylglucosaminide 3-alpha-L-fucosyltransferase: FUT9.
V3Fuc-nLc6Cer => V3Fuc,III3Fuc-nLc6Cer. GDP-L-fucose + V3Fuc-nLc6Cer <=> GDP + V3Fuc,III3Fuc-nLc6Cer (R06221, EC 2.4.1.152). Catalysed by 4-galactosyl-N-acetylglucosaminide 3-alpha-L-fucosyltransferase: FUT9.
nLc6Cer => III3Fuc-nLc6Cer. GDP-L-fucose + nLc6Cer <=> GDP + III3Fuc-nLc6Cer (R06230, EC 2.4.1.152). Catalysed by 4-galactosyl-N-acetylglucosaminide 3-alpha-L-fucosyltransferase: FUT9.
Paragloboside => IV3Gala-nLc4-Cer. UDP-D-galactose + Paragloboside <=> UDP + IV3Gala-nLc4-Cer (R05978, EC 2.4.1.87). Catalysed by N-acetyllactosaminide 3-alpha-galactosyltransferase: GGTA1.
IV2Fuc-nLc4Cer => Type II B antigen. UDP-D-galactose + IV2Fuc-nLc4Cer <=> UDP + Type II B antigen (R06029, EC 2.4.1.37). Catalysed by histo-blood group ABO system transferase: 144226827.
IV2Fuc-nLc4Cer => III3,IV2Fuc-nLc4Cer. GDP-L-fucose + IV2Fuc-nLc4Cer <=> GDP + III3,IV2Fuc-nLc4Cer (R06095, EC 2.4.1.152). Catalysed by 4-galactosyl-N-acetylglucosaminide 3-alpha-L-fucosyltransferase: FUT9.
IV2Fuc-nLc4Cer => Type II A antigen. UDP-N-acetyl-D-galactosamine + IV2Fuc-nLc4Cer <=> UDP + Type II A antigen (R06187, EC 2.4.1.40). Catalysed by histo-blood group ABO system transferase: 144226827.
Paragloboside => III3Fuc-nLc4Cer. GDP-L-fucose + Paragloboside <=> GDP + III3Fuc-nLc4Cer (R06025, EC 2.4.1.152). Catalysed by 4-galactosyl-N-acetylglucosaminide 3-alpha-L-fucosyltransferase: FUT9.
Sialyl-3-paragloboside => 3',8'-LD1. CMP-N-acetylneuraminate + Sialyl-3-paragloboside <=> CMP + 3',8'-LD1 (R06032, EC 2.4.3.8). Catalysed by alpha-N-acetylneuraminate alpha-2,8-sialyltransferase (sialyltransferase 8A): ST8SIA1 (144240257).
Sialyl-3-paragloboside => IV4GalNAcb-SPG ganglioside. Sialyl-3-paragloboside + UDP-N-acetyl-D-galactosamine <=> IV4GalNAcb-SPG ganglioside + UDP (R13169, EC 2.4.1.165). Catalysed by beta-1,4-N-acetylgalactosaminyltransferase 2: B4GALNT2 (144242105).
Paragloboside => IV4Gala-nLc4-Cer. UDP-D-galactose + Paragloboside <=> UDP + IV4Gala-nLc4-Cer (R11375, EC 2.4.1.228). Catalysed by lactosylceramide 4-alpha-galactosyltransferase: A4GALT (144226568).
Type IIIH glycolipid => Type IIIA glycolipid. UDP-N-acetyl-D-galactosamine + Type IIIH glycolipid <=> UDP + Type IIIA glycolipid (R06197, EC 2.4.1.40). Catalysed by histo-blood group ABO system transferase: 144226827.
nLc8Cer => (Gal)4 (Glc)1 (GlcNAc)3 (LFuc)1 (Cer)1. GDP-L-fucose + nLc8Cer <=> GDP + G00084 (R06039, EC 2.4.1.152). Catalysed by 4-galactosyl-N-acetylglucosaminide 3-alpha-L-fucosyltransferase: FUT9.
(Gal)4 (Glc)1 (GlcNAc)3 (LFuc)1 (Cer)1 => (Gal)4 (Glc)1 (GlcNAc)3 (LFuc)2 (Cer)1. GDP-L-fucose + G00084 <=> GDP + G00085 (R06222, EC 2.4.1.152). Catalysed by 4-galactosyl-N-acetylglucosaminide 3-alpha-L-fucosyltransferase: FUT9.
(Gal)4 (Glc)1 (GlcNAc)3 (LFuc)2 (Cer)1 => (Gal)4 (Glc)1 (GlcNAc)3 (LFuc)3 (Cer)1. GDP-L-fucose + G00085 <=> GDP + G00086 (R06224, EC 2.4.1.152). Catalysed by 4-galactosyl-N-acetylglucosaminide 3-alpha-L-fucosyltransferase: FUT9.
(Gal)4 (GalNAc)1 (Glc)1 (GlcNAc)2 (LFuc)2 (Cer)1 => Type IIIAb. UDP-N-acetyl-D-galactosamine + G00074 <=> UDP + Type IIIAb (R06191, EC 2.4.1.40). Catalysed by histo-blood group ABO system transferase: 144226827.

## Modules complete in this genome
Glycosphingolipid biosynthesis, lacto-series, LacCer => Lc4Cer (M00070)
Glycosphingolipid biosynthesis, neolacto-series, LacCer => nLc4Cer (M00071)
